Organism: Petrocella atlantisensis. Proteins placed by automatic annotation (unreviewed entries).

Sub-pathway: 5-aminolevulinate from L-glutamyl-tRNA(Glu)
Step 1 of 2: glutamyl-tRNA reductase (EC 1.2.1.70). Genes: hemA (PATL70BA_0239, A0A3P7P6Y1)
  (S)-4-amino-5-oxopentanoate + tRNA(Glu) + NADP(+) = L-glutamyl-tRNA(Glu) + NADPH + H(+) [RHEA:12344]
Step 2 of 2: glutamate-1-semialdehyde 2,1-aminomutase (EC 5.4.3.8). Genes: hemL (PATL70BA_0235, A0A3P7RZF6)
  (S)-4-amino-5-oxopentanoate = 5-aminolevulinate [RHEA:14265]

Sub-pathway: coproporphyrinogen-III from 5-aminolevulinate
Step 1 of 4: porphobilinogen synthase (EC 4.2.1.24). Genes: hemB (PATL70BA_0236, A0A3P7NXR7)
  2 5-aminolevulinate = porphobilinogen + 2 H2O + H(+) [RHEA:24064]

Pathway: protoporphyrin-IX biosynthesis (porphyrin-containing compound metabolism) in Petrocella atlantisensis.
